Organism: Brachypodium distachyon
Source: MapMan bin assignment (PLAZA 5.0)

Genes assigned to this bin (1):
- LOC100838923 (malate dehydrogenase, chloroplastic)

MapMan bin: Protein translocation > chloroplast > inner envelope TIC translocation system > AAA-ATPase motor complex > malate dehydrogenase component
Identifier: 23.1.3.4.3
Parent bin: Protein translocation > chloroplast > inner envelope TIC translocation system > AAA-ATPase motor complex
